Organism: Beta vulgaris subsp. vulgaris
Source: MapMan bin assignment (MapMan store resource 534)

Genes assigned to this bin (1):
- bv2_047030_yrqd

MapMan bin: Lipid metabolism > lipid droplet-associated activities > associated factor (LDIP)
Identifier: 5.8.6
Parent bin: Lipid metabolism > lipid droplet-associated activities
